Ribosome 30S subunit in Coprobacter fastidiosus JCM 33896

Genome GCF_030296935.1 (Bacteroidota); 21 of 21 orthologous groups present.

- RpsA, Ribosomal protein S1 (COG0539): QUE35_RS12195 (WP_022600349.1, 599 aa)
- RpsB, Ribosomal protein S2 (COG0052): QUE35_RS10205 (WP_022389892.1, 279 aa)
- RpsC, Ribosomal protein S3 (COG0092): QUE35_RS09805 (WP_009318505.1, 243 aa)
- RpsD, Ribosomal protein S4 or related protein (COG0522): QUE35_RS09905 (WP_009318525.1, 201 aa)
- RpsE, Ribosomal protein S5 (COG0098): QUE35_RS09860 (WP_031258680.1, 172 aa)
- RpsF, Ribosomal protein S6 (COG0360): QUE35_RS12925 (WP_009317571.1, 115 aa)
- RpsG, Ribosomal protein S7 (COG0049): QUE35_RS09760 (WP_009318496.1, 158 aa)
- RpsH, Ribosomal protein S8 (COG0096): QUE35_RS09845 (WP_009318513.1, 131 aa)
- RpsI, Ribosomal protein S9 (COG0103): QUE35_RS10200 (WP_009319224.1, 128 aa)
- RpsJ, Ribosomal protein S10 (COG0051): QUE35_RS09770 (WP_021929244.1, 101 aa)
- RpsK, Ribosomal protein S11 (COG0100): QUE35_RS09900 (WP_009318524.1, 129 aa)
- RpsL, Ribosomal protein S12 (COG0048): QUE35_RS09755 (WP_009318495.1, 133 aa)
- RpsM, Ribosomal protein S13 (COG0099): QUE35_RS09895 (WP_022601535.1, 126 aa)
- RpsN, Ribosomal protein S14 (COG0199): QUE35_RS09840 (WP_009318512.1, 89 aa)
- RpsO, Ribosomal protein S15P/S13E (COG0184): QUE35_RS06280 (WP_009318702.1, 89 aa)
- RpsP, Ribosomal protein S16 (COG0228): QUE35_RS02790 (WP_009319448.1, 186 aa)
- RpsQ, Ribosomal protein S17 (COG0186): QUE35_RS09820 (WP_009318508.1, 85 aa)
- RpsR, Ribosomal protein S18 (COG0238): QUE35_RS12930 (WP_009317570.1, 90 aa)
- RpsS, Ribosomal protein S19 (COG0185): QUE35_RS09795 (WP_009318503.1, 89 aa)
- RpsT, Ribosomal protein S20 (COG0268): QUE35_RS09530 (WP_009318448.1, 83 aa)
- RpsU, Ribosomal protein S21 (COG0828): QUE35_RS07570 (WP_009318008.1, 63 aa)
